L-methionine biosynthesis via de novo pathway in Virgibacillus profundi

Class: Amino-acid biosynthesis. Proteins placed by automatic annotation (unreviewed entries).

Sub-pathway: L-homoserine from L-aspartate
Step 1 of 3: aspartate kinase (EC 2.7.2.4). Genes: CIL05_14175 (A0A2A2ICS5), CIL05_09250 (A0A2A2IG33)
  L-aspartate + ATP = 4-phospho-L-aspartate + ADP [RHEA:23776]
Step 2 of 3: aspartate-semialdehyde dehydrogenase (EC 1.2.1.11). Genes: asd (CIL05_09245, A0A2A2IES8)
  L-aspartate 4-semialdehyde + phosphate + NADP(+) = 4-phospho-L-aspartate + NADPH + H(+) [RHEA:24284]
Step 3 of 3: homoserine dehydrogenase (EC 1.1.1.3). Genes: CIL05_05055 (A0A2A2IH85)
  L-homoserine + NADP(+) = L-aspartate 4-semialdehyde + NADPH + H(+) [RHEA:15761]

Sub-pathway: O-acetyl-L-homoserine from L-homoserine
Step 1 of 1: homoserine O-acetyltransferase (EC 2.3.1.31). Genes: metAA (CIL05_02750, A0A2A2IKD6)
  L-homoserine + acetyl-CoA = O-acetyl-L-homoserine + CoA [RHEA:13701]
